Organism: Oropetium thomaeum
Source: MapMan bin assignment (PLAZA 5.0)

Genes assigned to this bin (1):
- Ot_Chr3_g18028

MapMan bin: Protein modification > glycosylation > N-linked glycosylation > complex N-glycan maturation > class-II glucosidase II heterodimer > subunit beta
Identifier: 18.1.1.6.2.2
Parent bin: Protein modification > glycosylation > N-linked glycosylation > complex N-glycan maturation > class-II glucosidase II heterodimer
